UMP biosynthesis via salvage pathway in Wenjunlia vitaminophila

Class: Pyrimidine metabolism. Proteins placed by automatic annotation (unreviewed entries).

Sub-pathway: UMP from uracil
Step 1 of 1: uracil phosphoribosyltransferase (EC 2.4.2.9). Genes: upp (AQ490_06140, A0A0T6LNP8)
  UMP + diphosphate = 5-phospho-alpha-D-ribose 1-diphosphate + uracil [RHEA:13017]
